Organism: Neomonachus schauinslandi. Proteins placed by automatic annotation (unreviewed entries).

Sub-pathway: 5-phospho-alpha-D-ribose 1-diphosphate from D-ribose 5-phosphate (route I)
Step 1 of 1: ribose-phosphate diphosphokinase (EC 2.7.6.1). Genes: PRPS2 (A0A8M1M2B0)
  D-ribose 5-phosphate + ATP = 5-phospho-alpha-D-ribose 1-diphosphate + AMP + H(+) [RHEA:15609]

Not placed at a step:
Other members. Genes: PRPS1 (A0A2Y9G808), PRPS1L1 (A0A2Y9H1H6)

Pathway: 5-phospho-alpha-D-ribose 1-diphosphate biosynthesis (metabolic intermediate biosynthesis) in Neomonachus schauinslandi.
